Pathway: Aminoacyl-tRNA biosynthesis - Clostridium beijerinckii NCIMB 8052
KEGG pathway cbe00970
Organism: Clostridium beijerinckii NCIMB 8052 (Prokaryotes > Bacteria > Clostridia > Clostridium)
The steps and any description are KEGG's general ones. This genome's genes are matched to them by orthology.
Class: Genetic Information Processing > Translation

Reactions:
L-Tyrosine => L-Tyrosyl-tRNA(Tyr). ATP + L-Tyrosine + tRNA(Tyr) <=> AMP + Diphosphate + L-Tyrosyl-tRNA(Tyr) (R02918, EC 6.1.1.1). Catalysed by tyrosyl-tRNA synthetase: Cbei_4615, Cbei_2416.
L-Alanine => L-Alanyl-tRNA. ATP + L-Alanine + tRNA(Ala) <=> AMP + Diphosphate + L-Alanyl-tRNA (R03038, EC 6.1.1.7). Catalysed by alanyl-tRNA synthetase: Cbei_1104, Cbei_4796.
L-Arginine => L-Arginyl-tRNA(Arg). ATP + L-Arginine + tRNA(Arg) <=> AMP + Diphosphate + L-Arginyl-tRNA(Arg) (R03646, EC 6.1.1.19). Catalysed by arginyl-tRNA synthetase: Cbei_1019.
L-Aspartate => L-Aspartyl-tRNA(Asn). ATP + L-Aspartate + tRNA(Asn) <=> AMP + Diphosphate + L-Aspartyl-tRNA(Asn) (R03647, EC 6.1.1.23). Catalysed by nondiscriminating aspartyl-tRNA synthetase: Cbei_2126.
L-Asparagine => L-Asparaginyl-tRNA(Asn). ATP + L-Asparagine + tRNA(Asn) <=> AMP + Diphosphate + L-Asparaginyl-tRNA(Asn) (R03648, EC 6.1.1.22). Catalysed by asparaginyl-tRNA synthetase: Cbei_0076.
L-Asparaginyl-tRNA(Asn) => L-Aspartyl-tRNA(Asn). L-Asparaginyl-tRNA(Asn) + L-Glutamate + Orthophosphate + ADP <=> L-Aspartyl-tRNA(Asn) + L-Glutamine + ATP + H2O (R04212, EC 6.3.5.6). Catalysed by aspartyl-tRNA(Asn)/glutamyl-tRNA(Gln) amidotransferase subunit A: Cbei_2128; aspartyl-tRNA(Asn)/glutamyl-tRNA(Gln) amidotransferase subunit B: Cbei_2129; aspartyl-tRNA(Asn)/glutamyl-tRNA(Gln) amidotransferase subunit C: Cbei_2127.
L-Cysteine => L-Cysteinyl-tRNA(Cys). ATP + L-Cysteine + tRNA(Cys) <=> AMP + Diphosphate + L-Cysteinyl-tRNA(Cys) (R03650, EC 6.1.1.16). Catalysed by cysteinyl-tRNA synthetase: Cbei_0131.
L-Glutamine => Glutaminyl-tRNA. ATP + L-Glutamine + tRNA(Gln) <=> AMP + Diphosphate + Glutaminyl-tRNA (R03652, EC 6.1.1.18). Catalysed by glutaminyl-tRNA synthetase: Cbei_1429.
Glutaminyl-tRNA => L-Glutamyl-tRNA(Gln). Glutaminyl-tRNA + L-Glutamate + Orthophosphate + ADP <=> L-Glutamyl-tRNA(Gln) + L-Glutamine + ATP + H2O (R03905, EC 6.3.5.7). Catalysed by aspartyl-tRNA(Asn)/glutamyl-tRNA(Gln) amidotransferase subunit A: Cbei_2128; aspartyl-tRNA(Asn)/glutamyl-tRNA(Gln) amidotransferase subunit B: Cbei_2129; aspartyl-tRNA(Asn)/glutamyl-tRNA(Gln) amidotransferase subunit C: Cbei_2127.
Glycine => Glycyl-tRNA(Gly). ATP + Glycine + tRNA(Gly) <=> AMP + Diphosphate + Glycyl-tRNA(Gly) (R03654, EC 6.1.1.14). Catalysed by glycyl-tRNA synthetase: Cbei_0106.
L-Histidine => L-Histidyl-tRNA(His). ATP + L-Histidine + tRNA(His) <=> AMP + Diphosphate + L-Histidyl-tRNA(His) (R03655, EC 6.1.1.21). Catalysed by histidyl-tRNA synthetase: Cbei_1544, Cbei_3091.
L-Isoleucine => L-Isoleucyl-tRNA(Ile). ATP + L-Isoleucine + tRNA(Ile) <=> AMP + Diphosphate + L-Isoleucyl-tRNA(Ile) (R03656, EC 6.1.1.5). Catalysed by isoleucyl-tRNA synthetase: Cbei_0046.
L-Leucine => L-Leucyl-tRNA. ATP + L-Leucine + tRNA(Leu) <=> AMP + Diphosphate + L-Leucyl-tRNA (R03657, EC 6.1.1.4). Catalysed by leucyl-tRNA synthetase: Cbei_4590.
L-Lysine => L-Lysyl-tRNA. ATP + L-Lysine + tRNA(Lys) <=> AMP + Diphosphate + L-Lysyl-tRNA (R03658, EC 6.1.1.6). Catalysed by lysyl-tRNA synthetase, class II: Cbei_0105, Cbei_3591.
L-Methionine => L-Methionyl-tRNA. ATP + L-Methionine + tRNA(Met) <=> AMP + Diphosphate + L-Methionyl-tRNA (R03659, EC 6.1.1.10). Catalysed by methionyl-tRNA synthetase: Cbei_3185, Cbei_0055.
L-Methionyl-tRNA + 10-Formyltetrahydrofolate <=> Tetrahydrofolate + N-Formylmethionyl-tRNA (R03940, EC 2.1.2.9). Catalysed by methionyl-tRNA formyltransferase: Cbei_1146.
L-Phenylalanine => L-Phenylalanyl-tRNA(Phe). ATP + L-Phenylalanine + tRNA(Phe) <=> AMP + Diphosphate + L-Phenylalanyl-tRNA(Phe) (R03660, EC 6.1.1.20). Catalysed by phenylalanyl-tRNA synthetase alpha chain: Cbei_1573; phenylalanyl-tRNA synthetase beta chain: Cbei_1574.
L-Proline => L-Prolyl-tRNA(Pro). ATP + L-Proline + tRNA(Pro) <=> AMP + Diphosphate + L-Prolyl-tRNA(Pro) (R03661, EC 6.1.1.15). Catalysed by prolyl-tRNA synthetase: Cbei_0130.
L-Serine => L-Seryl-tRNA(Ser). ATP + L-Serine + tRNA(Ser) <=> AMP + Diphosphate + L-Seryl-tRNA(Ser) (R03662, EC 6.1.1.11). Catalysed by seryl-tRNA synthetase: Cbei_1431.
L-Threonine => L-Threonyl-tRNA(Thr). ATP + L-Threonine + tRNA(Thr) <=> AMP + Diphosphate + L-Threonyl-tRNA(Thr) (R03663, EC 6.1.1.3). Catalysed by threonyl-tRNA synthetase: Cbei_3206, Cbei_0293.
L-Tryptophan => L-Tryptophanyl-tRNA(Trp). ATP + L-Tryptophan + tRNA(Trp) <=> AMP + Diphosphate + L-Tryptophanyl-tRNA(Trp) (R03664, EC 6.1.1.2). Catalysed by tryptophanyl-tRNA synthetase: Cbei_0798.
L-Valine => L-Valyl-tRNA(Val). ATP + L-Valine + tRNA(Val) <=> AMP + Diphosphate + L-Valyl-tRNA(Val) (R03665, EC 6.1.1.9). Catalysed by valyl-tRNA synthetase: Cbei_1782.
L-Aspartate => L-Aspartyl-tRNA(Asp). tRNA(Asp) + L-Aspartate + ATP <=> L-Aspartyl-tRNA(Asp) + Diphosphate + AMP (R05577, EC 6.1.1.12, 6.1.1.23). Catalysed by aspartyl-tRNA synthetase: Cbei_1545; nondiscriminating aspartyl-tRNA synthetase: Cbei_2126.
L-Glutamate => L-Glutamyl-tRNA(Glu). tRNA(Glu) + L-Glutamate + ATP <=> L-Glutamyl-tRNA(Glu) + Diphosphate + AMP (R05578, EC 6.1.1.17). Catalysed by glutamyl-tRNA synthetase: Cbei_1427.
L-Serine => L-Seryl-tRNA(Sec). ATP + L-Serine + tRNA(Sec) <=> AMP + Diphosphate + L-Seryl-tRNA(Sec) (R08218, EC 6.1.1.11). Catalysed by seryl-tRNA synthetase: Cbei_1431.

Other genes on the map:
Cbei_R0025: tRNA-Ala [K14218]
Cbei_R0068: tRNA-Ala [K14218]
Cbei_R0108: tRNA-Ala [K14218]
Cbei_R0005: tRNA-Ala [K14218]
Cbei_R0036: tRNA-Arg [K14219]
Cbei_R0100: tRNA-Arg [K14219]
Cbei_R0039: tRNA-Arg [K14219]
Cbei_R0052: tRNA-Arg [K14219]
Cbei_R0010: tRNA-Arg [K14219]
Cbei_R0127: tRNA-Arg [K14219]
Cbei_R0021: tRNA-Asn [K14220]
Cbei_R0022: tRNA-Asn [K14220]
Cbei_R0083: tRNA-Asn [K14220]
Cbei_R0087: tRNA-Asn [K14220]
Cbei_R0023: tRNA-Asn [K14220]
Cbei_R0056: tRNA-Asn [K14220]
Cbei_R0092: tRNA-Asp [K14221]
Cbei_R0131: tRNA-Asp [K14221]
Cbei_R0135: tRNA-Asp [K14221]
Cbei_R0139: tRNA-Asp [K14221]
Cbei_R0030: tRNA-Cys [K14222]
Cbei_R0041: tRNA-Gln [K14223]
Cbei_R0047: tRNA-Gln [K14223]
Cbei_R0074: tRNA-Gln [K14223]
Cbei_R0090: tRNA-Glu [K14224]
Cbei_R0137: tRNA-Glu [K14224]
Cbei_R0133: tRNA-Glu [K14224]
Cbei_R0141: tRNA-Glu [K14224]
Cbei_R0089: tRNA-Glu [K14224]
Cbei_R0044: tRNA-Gly [K14225]
Cbei_R0050: tRNA-Gly [K14225]
Cbei_R0033: tRNA-Gly [K14225]
Cbei_R0035: tRNA-Gly [K14225]
Cbei_R0045: tRNA-Gly [K14225]
Cbei_R0038: tRNA-Gly [K14225]
Cbei_R0101: tRNA-Gly [K14225]
Cbei_R0051: tRNA-Gly [K14225]
Cbei_R0040: tRNA-His [K14226]
Cbei_R0073: tRNA-His [K14226]
Cbei_R0099: tRNA-His [K14226]
Cbei_R0026: tRNA-Ile [K14227]
Cbei_R0054: tRNA-Ile [K14227]
Cbei_R0097: tRNA-Ile [K14227]
Cbei_R0011: tRNA-Leu [K14228]
Cbei_R0019: tRNA-Leu [K14228]
Cbei_R0014: tRNA-Leu [K14228]
Cbei_R0017: tRNA-Leu [K14228]
Cbei_R0043: tRNA-Leu [K14228]
Cbei_R0049: tRNA-Leu [K14228]
Cbei_R0032: tRNA-Leu [K14228]
Cbei_R0071: tRNA-Leu [K14228]
Cbei_R0076: tRNA-Leu [K14228]
Cbei_R0046: tRNA-Lys [K14229]
Cbei_R0115: tRNA-Lys [K14229]
Cbei_R0042: tRNA-Lys [K14229]
Cbei_R0048: tRNA-Lys [K14229]
Cbei_R0075: tRNA-Lys [K14229]
Cbei_R0113: tRNA-Lys [K14229]
Cbei_R0098: tRNA-Lys [K14229]
Cbei_R0004: tRNA-Met [K14230]
Cbei_R0109: tRNA-Met [K14230]
Cbei_R0013: tRNA-Met [K14230]
Cbei_R0016: tRNA-Met [K14230]
Cbei_R0012: tRNA-Met [K14230]
Cbei_R0015: tRNA-Met [K14230]
Cbei_R0018: tRNA-Met [K14230]
Cbei_R0020: tRNA-Met [K14230]
Cbei_R0029: tRNA-Phe [K14231]
Cbei_R0093: tRNA-Phe [K14231]
Cbei_R0106: tRNA-Phe [K14231]
Cbei_R0034: tRNA-Pro [K14232]
Cbei_R0037: tRNA-Pro [K14232]
Cbei_R0105: tRNA-Pro [K14232]
Cbei_R0006: tRNA-Ser [K14233]
Cbei_R0008: tRNA-Ser [K14233]
Cbei_R0007: tRNA-Ser [K14233]
Cbei_R0009: tRNA-Ser [K14233]
Cbei_R0126: tRNA-Ser [K14233]
Cbei_R0031: tRNA-Thr [K14234]
Cbei_R0059: tRNA-Thr [K14234]
Cbei_R0062: tRNA-Thr [K14234]
Cbei_R0138: tRNA-Thr [K14234]
Cbei_R0134: tRNA-Thr [K14234]
Cbei_R0091: tRNA-Thr [K14234]
Cbei_R0064: tRNA-Trp [K14235]
Cbei_R0065: tRNA-Trp [K14235]
Cbei_R0057: tRNA-Tyr [K14236]
Cbei_R0060: tRNA-Tyr [K14236]
Cbei_R0063: tRNA-Tyr [K14236]
Cbei_R0058: tRNA-Val [K14237]
Cbei_R0061: tRNA-Val [K14237]
Cbei_R0136: tRNA-Val [K14237]
Cbei_R0132: tRNA-Val [K14237]
Cbei_R0140: tRNA-Val [K14237]
